Pathway: Nitrotoluene degradation - Mycobacterium malmoense
KEGG pathway mmam00633
Organism: Mycobacterium malmoense (Prokaryotes > Bacteria > Actinomycetota > Mycobacterium)
Genes are placed on KEGG's reference pathway by orthology. The organism may not use every step.
Class: Metabolism > Xenobiotics biodegradation and metabolism

Reactions:
2,4-Diamino-6-nitrotoluene <=> 2,4-Diamino-6-hydroxylaminotoluene (R08034, EC 1.12.99.6). Catalysed by hydrogenase large subunit: K3U93_08340; hydrogenase small subunit: K3U93_08345.
2,4-Diamino-6-nitrotoluene => 4-Acetamido-2-amino-6-nitrotoluene. 2,4-Diamino-6-nitrotoluene + Acetyl-CoA <=> 4-Acetamido-2-amino-6-nitrotoluene + CoA (R08036, EC 2.3.1.5). Catalysed by arylamine N-acetyltransferase: K3U93_22670.
